Organism: Oropetium thomaeum
Source: MapMan bin assignment (PLAZA 5.0)

Genes assigned to this bin (1):
- Ot_Chr4_g07493

MapMan bin: Cell cycle organisation > cell cycle control > cyclin-dependent regulation > cyclin activities > cyclin (CYCH)
Identifier: 13.1.1.1.5
Parent bin: Cell cycle organisation > cell cycle control > cyclin-dependent regulation > cyclin activities
